Tetrahydrofolate interconversion in Pelistega ratti

Class: One-carbon metabolism. Proteins placed by automatic annotation (unreviewed entries).

Member: glycine hydroxymethyltransferase (EC 2.1.2.1). Genes: glyA (F9B74_03305, A0A6L9Y581)
  (6R)-5,10-methylene-5,6,7,8-tetrahydrofolate + glycine + H2O = (6S)-5,6,7,8-tetrahydrofolate + L-serine [RHEA:15481]
Member: methylenetetrahydrofolate reductase (NADH) (EC 1.5.1.54); methylenetetrahydrofolate reductase [NAD(P)H] (EC 1.5.1.20). Genes: metF (F9B74_00570, A0A6L9Y3V4)
  (6S)-5-methyl-5,6,7,8-tetrahydrofolate + NAD(+) = (6R)-5,10-methylene-5,6,7,8-tetrahydrofolate + NADH + H(+) [RHEA:19821]
Member: formate--tetrahydrofolate ligase (EC 6.3.4.3). Genes: fhs (F9B74_05475, A0A6L9Y6E5)
  (6S)-5,6,7,8-tetrahydrofolate + formate + ATP = (6R)-10-formyltetrahydrofolate + ADP + phosphate [RHEA:20221]
Member: methylenetetrahydrofolate dehydrogenase (NADP(+)) (EC 1.5.1.5); methenyltetrahydrofolate cyclohydrolase (EC 3.5.4.9). Genes: folD (F9B74_01895, A0A6L9Y3S8)
  (6R)-5,10-methylene-5,6,7,8-tetrahydrofolate + NADP(+) = (6R)-5,10-methenyltetrahydrofolate + NADPH [RHEA:22812]
  (6R)-5,10-methenyltetrahydrofolate + H2O = (6R)-10-formyltetrahydrofolate + H(+) [RHEA:23700]
